A KEGG organism pathway
Organism: Campylobacter vulpis (Prokaryotes > Bacteria > Campylobacterota > Campylobacter)
The steps and any description are KEGG's general ones. This genome's genes are matched to them by orthology.
Only part of this genome's gene assignments is listed here.

[Reactions]
  Succinate + Quinone => Fumarate + Hydroquinone. Quinone + Succinate <=> Hydroquinone + Fumarate (R02164, EC 1.3.5.1). Catalysed by succinate dehydrogenase flavoprotein subunit: frdA (CVULP_0599); succinate dehydrogenase iron-sulfur subunit: frdB (CVULP_0600); succinate dehydrogenase subunit C: frdC (CVULP_0598).
  Ubiquinone + NADH + H+ => Ubiquinol + NAD+. Ubiquinone + NADH + H+ + 4 H+ <=> Ubiquinol + NAD+ + 4 H+ (R11945, EC 7.1.1.2). Catalysed by NADH-quinone oxidoreductase subunit A: nuoA (CVULP_1304); NADH-quinone oxidoreductase subunit B: nuoB (CVULP_1303); NADH-quinone oxidoreductase subunit C: nuoC (CVULP_1302); NADH-quinone oxidoreductase subunit D: nuoD (CVULP_1301); NADH-quinone oxidoreductase subunit E: CVULP_1300; NADH-quinone oxidoreductase subunit F: CVULP_1299; NADH-quinone oxidoreductase subunit G: nuoG (CVULP_1298); NADH-quinone oxidoreductase subunit H: nuoH (CVULP_1297); NADH-quinone oxidoreductase subunit I: nuoI (CVULP_1296); NADH-quinone oxidoreductase subunit J: nuoJ (CVULP_1295); NADH-quinone oxidoreductase subunit K: nuoK (CVULP_1294); NADH-quinone oxidoreductase subunit L: nuoL (CVULP_1293); NADH-quinone oxidoreductase subunit M: nuoM (CVULP_1292); NADH-quinone oxidoreductase subunit N: nuoN (CVULP_1291).

[Other genes on the map]
  ccoN (CVULP_0136): cytochrome c oxidase cbb3-type subunit I [K00404; EC 7.1.1.9]
  ccoO (CVULP_0135): cytochrome c oxidase cbb3-type subunit II [K00405]
  ccoP (CVULP_0133): cytochrome c oxidase cbb3-type subunit III [K00406]
  ccoQ (CVULP_0134): cytochrome c oxidase cbb3-type subunit IV [K00407]
  petA (CVULP_0420): ubiquinol-cytochrome c reductase iron-sulfur subunit [K00411; EC 7.1.1.8]
  petB (CVULP_0421): ubiquinol-cytochrome c reductase cytochrome b subunit [K00412]
  petC (CVULP_0422): ubiquinol-cytochrome c reductase cytochrome c1 subunit [K00413]
  cioA (CVULP_0143): cytochrome bd ubiquinol oxidase subunit I [K00425; EC 7.1.1.7]
  cioB (CVULP_0144): cytochrome bd ubiquinol oxidase subunit II [K00426; EC 7.1.1.7]
  ppk (CVULP_0473): polyphosphate kinase [K00937; EC 2.7.4.1]
  ppa (CVULP_0938): inorganic pyrophosphatase [K01507; EC 3.6.1.1]
  atpB (CVULP_0192): ATP synthase, F0 complex, a subunit [K02108]
  atpF (CVULP_1618): F-type H+-transporting ATPase subunit b [K02109]
  atpF' (CVULP_1619): F-type H+-transporting ATPase subunit b [K02109]
  atpE (CVULP_0940): F-type H+-transporting ATPase subunit c [K02110]
  atpA (CVULP_1616): F-type H+/Na+-transporting ATPase subunit alpha [K02111; EC 7.1.2.2, 7.2.2.1]
  atpD (CVULP_1614): F-type H+/Na+-transporting ATPase subunit beta [K02112; EC 7.1.2.2, 7.2.2.1]
  atpH (CVULP_1617): F-type H+-transporting ATPase subunit delta [K02113]
  atpC (CVULP_1613): F-type H+-transporting ATPase subunit epsilon [K02114]
  atpG (CVULP_1615): F-type H+-transporting ATPase subunit gamma [K02115]
  cccA (CVULP_0563): cytochrome c [K08738]
  ppk2 (CVULP_1376): polyphosphate kinase [K22468; EC 2.7.4.34]

Name of this pathway: Oxidative phosphorylation - Campylobacter vulpis
KEGG pathway cvu00190
Class: Metabolism > Energy metabolism

[Modules complete in this genome]
  Cytochrome c oxidase, cbb3-type (M00156)
  NADH:quinone oxidoreductase, prokaryotes (M00144)
  Cytochrome bc1 complex respiratory unit (M00151)
  F-type ATPase, prokaryotes and chloroplasts (M00157)
